Carbohydrate-active enzymes of one genome, by CAZy family (locus or protein name [GenBank protein]).
GlycosylTransferases (GT) in 5 proteins; Carbohydrate Esterases (CE) in 1 proteins

GT2+CE4 (1): B1775_04585 [AQX73431.1]
GT4 (3): B1775_04045 [AQX73330.1]; B1775_03930 [AQX73310.1]; B1775_01025 [AQX72770.1]
GT55 (1): B1775_05555 [AQX73615.1]

Together, these records describe Dehalococcoides mccartyi KBVC1.